UDP-N-acetyl-alpha-D-glucosamine biosynthesis in Exophiala mesophila

Class: Nucleotide-sugar biosynthesis. Proteins placed by automatic annotation (unreviewed entries).

Sub-pathway: N-acetyl-alpha-D-glucosamine 1-phosphate from alpha-D-glucosamine 6-phosphate (route I)
Step 1 of 2: glucosamine-phosphate N-acetyltransferase (EC 2.3.1.4). Genes: PV10_05436 (A0A0D1ZVH5)
  D-glucosamine 6-phosphate + acetyl-CoA = N-acetyl-D-glucosamine 6-phosphate + CoA + H(+) [RHEA:10292]
Step 2 of 2: phosphoacetylglucosamine mutase (EC 5.4.2.3). Genes: PV10_02597 (A0A0D1Y2Q7)
  N-acetyl-alpha-D-glucosamine 1-phosphate = N-acetyl-D-glucosamine 6-phosphate [RHEA:23804]

Sub-pathway: alpha-D-glucosamine 6-phosphate from D-fructose 6-phosphate
Step 1 of 1: glutamine--fructose-6-phosphate transaminase (isomerizing) (EC 2.6.1.16). Genes: PV10_02969 (A0A0D1ZKX1)
  D-fructose 6-phosphate + L-glutamine = D-glucosamine 6-phosphate + L-glutamate [RHEA:13237]

Not placed at a step:
Other members. Genes: PV10_01091 (A0A0D1ZTR8)
